# Clade-specific metabolism > Brassicaceae > glucosinolate biosynthesis > benzenic and indolic core structure

Organism: Malus domestica
Source: MapMan bin assignment (PLAZA 5.0)

Clade-specific metabolism > Brassicaceae > glucosinolate biosynthesis > benzenic and indolic core structure > glutathione S-transferase (6):
- MD09G1147100
- MD09G1147300
- MD17G1133600
- MD17G1133800
- MD17G1134200
- MD17G1134300

Identifier: 30.1.1.6
Parent bin: Clade-specific metabolism > Brassicaceae > glucosinolate biosynthesis
Child terms with annotated genes: Clade-specific metabolism > Brassicaceae > glucosinolate biosynthesis > benzenic and indolic core structure > glutathione S-transferase (6)
